XMP biosynthesis via de novo pathway in Helicobacter muridarum

Class: Purine metabolism. Proteins placed by automatic annotation (unreviewed entries).

Sub-pathway: XMP from IMP
Step 1 of 1: IMP dehydrogenase (EC 1.1.1.205). Genes: guaB (NCTC12714_00896, A0A377PTY1)
  IMP + NAD(+) + H2O = XMP + NADH + H(+) [RHEA:11708]
